# Photosynthesis > photophosphorylation > photosystem II > assembly > assembly factor (LPA2)

Organism: Oryza sativa Japonica Group
Source: MapMan bin assignment (MapMan store resource 541)

Genes assigned to this bin (1):
- LOC4328146 (protein LPA2)

Identifier: 1.1.1.3.2
Parent bin: Photosynthesis > photophosphorylation > photosystem II > assembly
